Organism: Brassica napus
Source: MapMan bin assignment (PLAZA 5.0)

Polypeptide (7):
C05p32100, C01p20270, A01p16270, A05p24730, C05p32040, C05p38400, A09p33630

Receptor (2):
A10p29040, C09p69400

MapMan bin: Phytohormone action > signalling peptides > NCRP (non-cysteine-rich-peptide) category > TDL-peptide activity
Identifier: 11.10.1.7
Parent bin: Phytohormone action > signalling peptides > NCRP (non-cysteine-rich-peptide) category
Child terms with annotated genes: Phytohormone action > signalling peptides > NCRP (non-cysteine-rich-peptide) category > TDL-peptide activity > TDL-precursor polypeptide (7); Phytohormone action > signalling peptides > NCRP (non-cysteine-rich-peptide) category > TDL-peptide activity > TDL-peptide receptor (EMS1/MSP1) (2)
